Organism: Branchiostoma lanceolatum. Proteins placed by automatic annotation (unreviewed entries).

Sub-pathway: pyridoxal 5'-phosphate from pyridoxal
Step 1 of 1: pyridoxal kinase (EC 2.7.1.35). Genes: PDXK (BLAG_LOCUS229, A0A8J9V638)
  pyridoxal + ATP = pyridoxal 5'-phosphate + ADP + H(+) [RHEA:10224]
  pyridoxine + ATP = pyridoxine 5'-phosphate + ADP + H(+) [RHEA:25108]
  pyridoxamine + ATP = pyridoxamine 5'-phosphate + ADP + H(+) [RHEA:25104]

Not placed at a step:
Other members. Genes: PNPO (BLAG_LOCUS3171, A0A8J9VJ37)

Pathway: pyridoxal 5'-phosphate salvage (cofactor metabolism) in Branchiostoma lanceolatum.
